Organism: Arachidicoccus rhizosphaerae. Proteins placed by automatic annotation (unreviewed entries).

Sub-pathway: GMP from XMP (L-Gln route)
Step 1 of 1: GMP synthase (glutamine-hydrolyzing) (EC 6.3.5.2). Genes: guaA (SAMN05192529_11871, A0A1H4B631)
  XMP + L-glutamine + ATP + H2O = GMP + L-glutamate + AMP + diphosphate + 2 H(+) [RHEA:11680]

Pathway: GMP biosynthesis (purine metabolism) in Arachidicoccus rhizosphaerae.
